Lipoprotein biosynthesis (N-acyl transfer) in Micromonospora endolithica

Class: Protein modification. Proteins placed by automatic annotation (unreviewed entries).

Member: apolipoprotein N-acyltransferase (EC 2.3.1.269). Genes: lnt (D7223_24450, A0A3A9YZM1)
  N-terminal S-1,2-diacyl-sn-glyceryl-L-cysteinyl-[lipoprotein] + a glycerophospholipid = N-acyl-S-1,2-diacyl-sn-glyceryl-L-cysteinyl-[lipoprotein] + a 2-acyl-sn-glycero-3-phospholipid + H(+) [RHEA:48228]
